ethylene biosynthesis I (plants)

Organism: Zea mays CML228
Source: MaizeGDB_E2P2_CML228 E2P2 pathway table (computationally predicted pathway/genome database)

Reaction steps:
1. ATP + L-methionine + H2O => S-adenosyl-L-methionine + phosphate + diphosphate (EC 2.5.1.6; S-ADENMETSYN-RXN)
   enzyme: methionine adenosyltransferase, encoded by Zm00022ab132510, Zm00022ab338160, Zm00022ab346140, Zm00022ab360900, Zm00022ab423780
2. S-adenosyl-L-methionine => H+ + S-methyl-5'-thioadenosine + 1-aminocyclopropane-1-carboxylate (EC 4.4.1.14; 4.4.1.14-RXN)
   enzyme: 1-aminocyclopropane-1-carboxylate synthase, encoded by Zm00022ab056390, Zm00022ab073740, Zm00022ab122590, Zm00022ab325850, Zm00022ab384180, Zm00022ab434900
3. H+ + L-ascorbate + 1-aminocyclopropane-1-carboxylate + dioxygen => 2 H2O + ethene + dehydroascorbate + hydrogen cyanide + CO2 (EC 1.14.17.4; ETHYL-RXN)
   enzyme: aminocyclopropanecarboxylate oxidase, encoded by Zm00022ab091870, Zm00022ab101950, Zm00022ab150490, Zm00022ab155090, Zm00022ab195800, Zm00022ab204090, Zm00022ab229450, Zm00022ab239650, Zm00022ab260500, Zm00022ab282050, Zm00022ab286560, Zm00022ab320630, Zm00022ab362240, Zm00022ab363200, Zm00022ab424550, Zm00022ab424580, Zm00022ab424590, Zm00022ab424600, Zm00022ab424710

Genes (30): Zm00022ab132510, Zm00022ab338160, Zm00022ab346140, Zm00022ab360900, Zm00022ab423780, Zm00022ab056390, Zm00022ab073740, Zm00022ab122590, Zm00022ab325850, Zm00022ab384180, Zm00022ab434900, Zm00022ab091870, Zm00022ab101950, Zm00022ab150490, Zm00022ab155090, Zm00022ab195800, Zm00022ab204090, Zm00022ab229450, Zm00022ab239650, Zm00022ab260500, Zm00022ab282050, Zm00022ab286560, Zm00022ab320630, Zm00022ab362240, Zm00022ab363200, Zm00022ab424550, Zm00022ab424580, Zm00022ab424590, Zm00022ab424600, Zm00022ab424710

Identifier: ETHYL-PWY
Synonyms: ethene biosynthesis from methionine
Pathway class: Ethene Biosynthesis
Evidence in the reference record: experimental
References: PMID 19947911

Summary (from the reference record of this pathway):
General Information: Bacteria, fungi, and plants produce ethylene. In plants, ethylene is an important hormone that regulates plant growth and development. It is well-known as a fruit-ripening hormone and is biologically active in trace amounts. Ethylene also plays a general role as a growth inhibitor in promoting leaf and flower senescence and abscission. In plants, methionine is the only known precursor of ethylene biosynthesis. Ethylene is synthesized from methionine through intermediates S-adenosyl-methionine (SAM) and aminocyclopropane-carboxylate (ACC). Ethylene synthesis can be induced by environmental stress and other plant growth hormones such as auxin. Its production and action can be inhibited by specific ethylene inhibitors such as silver and high concentration of CO2.
